MapMan bin: External stimuli response > temperature > cold response > cold-responsive mRNA chaperone (CSD)
Species: Cardamine hirsuta
Database: MapMan bin assignment (PLAZA 5.0)
Identifier: 26.4.3.2
Parent bin: External stimuli response > temperature > cold response

Genes assigned to this bin (4):
CARHR108370, CARHR111900, CARHR244420, CARHR294400
